urea cycle in Hypericibacter adhaerens
Subsystem of Hypericibacter-adhaerens (paromita98/RECONSTRUCTION-OF-GENOME-SCALE-METABOLIC-MODEL), a genome-scale metabolic model of Hypericibacter adhaerens. It holds 5 reactions and 4 genes.

1. Carbon-dioxide:ammonia ligase (ADP-forming,carbamate-phosphorylating), EC 6.3.4.16, 2.7.2.5
   H2O + CO2 + NH3 + 2 ATP => Phosphate + 3 H+ + 2 ADP + Carbamoylphosphate  (cytosol)
   Genes: NZ_CP042582_1_1129894_1126742
   KEGG R00149; MetaNetX MNXR96884

2. Carbamoyl-phosphate:L-ornithine carbamoyltransferase, EC 2.1.3.3
   Carbamoylphosphate + Ornithine => Phosphate + H+ + Citrulline  (cytosol)
   Genes: NZ_CP042582_1_3218804_3217806
   KEGG R01398; MetaNetX MNXR102137

3. L-Citrulline:L-aspartate ligase (AMP-forming), EC 6.3.4.5
   ATP + Citrulline + L-Aspartate => PPi + 2 H+ + AMP + L-Argininosuccinate  (cytosol)
   Genes: NZ_CP042582_1_5455555_5454386
   MetaNetX MNXR95949

4. 2-(Nomega-L-arginino)succinate arginine-lyase (fumarate-forming), EC 4.3.2.1
   L-Argininosuccinate <=> Fumarate + L-Arginine  (cytosol)
   Genes: NZ_CP042582_1_4932541_4933878
   MetaNetX MNXR95948

5. L-Arginine amidinohydrolase, EC 3.5.3.1
   H2O + L-Arginine => Urea + Ornithine  (cytosol)
   KEGG R00551; MetaNetX MNXR95945

Genes: NZ_CP042582_1_1129894_1126742, NZ_CP042582_1_4932541_4933878, NZ_CP042582_1_3218804_3217806, NZ_CP042582_1_5455555_5454386